KDO(2)-lipid A biosynthesis in Psychrobacter nivimaris

Class: Glycolipid biosynthesis. Proteins placed by automatic annotation (unreviewed entries).

Other members. Genes: acpP (FQV37_1150, A0A6N7BX74)
